A KEGG organism pathway
Organism: Undibacterium sp. KW1 (Prokaryotes > Bacteria > Betaproteobacteria > Undibacterium)
The steps and any description are KEGG's general ones. This genome's genes are matched to them by orthology.

Reaction sequence 1
1) 5-Phospho-alpha-D-ribose 1-diphosphate + L-Glutamine => 5-Phosphoribosylamine. 5-Phosphoribosylamine + Diphosphate + L-Glutamate <=> L-Glutamine + 5-Phospho-alpha-D-ribose 1-diphosphate + H2O (R01072, EC 2.4.2.14). Catalysed by amidophosphoribosyltransferase: purF (UNDKW_2854).
2) 5-Phosphoribosylamine => 5'-Phosphoribosylglycinamide. ATP + 5-Phosphoribosylamine + Glycine <=> ADP + Orthophosphate + 5'-Phosphoribosylglycinamide (R04144, EC 6.3.4.13). Catalysed by phosphoribosylamine---glycine ligase: purD (UNDKW_3258).
3) 5'-Phosphoribosylglycinamide => 5'-Phosphoribosyl-N-formylglycinamide. 10-Formyltetrahydrofolate + 5'-Phosphoribosylglycinamide <=> Tetrahydrofolate + 5'-Phosphoribosyl-N-formylglycinamide (R04325, EC 2.1.2.2). Catalysed by phosphoribosylglycinamide formyltransferase 1: purN (UNDKW_1555).
4) 5'-Phosphoribosyl-N-formylglycinamide => 2-(Formamido)-N1-(5'-phosphoribosyl)acetamidine. ATP + 5'-Phosphoribosyl-N-formylglycinamide + L-Glutamine + H2O <=> ADP + Orthophosphate + 2-(Formamido)-N1-(5'-phosphoribosyl)acetamidine + L-Glutamate (R04463, EC 6.3.5.3). Catalysed by phosphoribosylformylglycinamidine synthase: purL (UNDKW_2755).
5) 2-(Formamido)-N1-(5'-phosphoribosyl)acetamidine => Aminoimidazole ribotide. ATP + 2-(Formamido)-N1-(5'-phosphoribosyl)acetamidine <=> ADP + Orthophosphate + Aminoimidazole ribotide (R04208, EC 6.3.3.1). Catalysed by phosphoribosylformylglycinamidine cyclo-ligase: purM (UNDKW_0660).
6) Aminoimidazole ribotide => 5-Carboxyamino-1-(5-phospho-D-ribosyl)imidazole. ATP + Aminoimidazole ribotide + HCO3- <=> ADP + Orthophosphate + 5-Carboxyamino-1-(5-phospho-D-ribosyl)imidazole (R07404, EC 6.3.4.18). Catalysed by 5-(carboxyamino)imidazole ribonucleotide synthase: purK (UNDKW_3792).
7) 5-Carboxyamino-1-(5-phospho-D-ribosyl)imidazole <=> 1-(5-Phospho-D-ribosyl)-5-amino-4-imidazolecarboxylate (R07405, EC 5.4.99.18). Catalysed by 5-(carboxyamino)imidazole ribonucleotide mutase: purE (UNDKW_3793).
8) 1-(5-Phospho-D-ribosyl)-5-amino-4-imidazolecarboxylate <=> 1-(5'-Phosphoribosyl)-5-amino-4-(N-succinocarboxamide)-imidazole. ATP + 1-(5-Phospho-D-ribosyl)-5-amino-4-imidazolecarboxylate + L-Aspartate <=> ADP + Orthophosphate + 1-(5'-Phosphoribosyl)-5-amino-4-(N-succinocarboxamide)-imidazole (R04591, EC 6.3.2.6). Catalysed by phosphoribosylaminoimidazole-succinocarboxamide synthase: purC (UNDKW_3794).
9) 1-(5'-Phosphoribosyl)-5-amino-4-(N-succinocarboxamide)-imidazole <=> 1-(5'-Phosphoribosyl)-5-amino-4-imidazolecarboxamide. 1-(5'-Phosphoribosyl)-5-amino-4-(N-succinocarboxamide)-imidazole <=> Fumarate + 1-(5'-Phosphoribosyl)-5-amino-4-imidazolecarboxamide (R04559, EC 4.3.2.2). Catalysed by adenylosuccinate lyase: purB (UNDKW_0956).
10) 1-(5'-Phosphoribosyl)-5-amino-4-imidazolecarboxamide => 1-(5'-Phosphoribosyl)-5-formamido-4-imidazolecarboxamide. 10-Formyltetrahydrofolate + 1-(5'-Phosphoribosyl)-5-amino-4-imidazolecarboxamide <=> Tetrahydrofolate + 1-(5'-Phosphoribosyl)-5-formamido-4-imidazolecarboxamide (R04560, EC 2.1.2.3). Catalysed by phosphoribosylaminoimidazolecarboxamide formyltransferase / IMP cyclohydrolase: purH (UNDKW_4780).
11) 1-(5'-Phosphoribosyl)-5-formamido-4-imidazolecarboxamide <=> IMP. IMP + H2O <=> 1-(5'-Phosphoribosyl)-5-formamido-4-imidazolecarboxamide (R01127, EC 3.5.4.10). Catalysed by phosphoribosylaminoimidazolecarboxamide formyltransferase / IMP cyclohydrolase: purH.

Reaction sequence 2 (genes listed for only part of it)
1) AMP => IMP. Reaction R00181. No gene is listed for this step.
2) IMP => Inosine. IMP + H2O <=> Inosine + Orthophosphate (R01126, EC 3.1.3.5). Catalysed by 5'-nucleotidase: UNDKW_5294, UNDKW_1907; 5'/3'-nucleotidase: surE (UNDKW_2200).
3) From the substrate of step 1: AMP => Adenosine. AMP + H2O <=> Adenosine + Orthophosphate (R00183, EC 3.1.3.5). Catalysed by 5'-nucleotidase: UNDKW_5294, UNDKW_1907; 5'/3'-nucleotidase: surE.
4) Adenosine => Inosine. Adenosine + H2O <=> Inosine + Ammonia (R01560, EC 3.5.4.4). Catalysed by purine-nucleoside/S-methyl-5'-thioadenosine phosphorylase / adenosine deaminase: UNDKW_2742.
5) Inosine <=> Hypoxanthine. Inosine + Orthophosphate <=> Hypoxanthine + alpha-D-Ribose 1-phosphate (R01863, EC 2.4.2.1). Catalysed by purine-nucleoside phosphorylase: deoD (UNDKW_0097); purine-nucleoside/S-methyl-5'-thioadenosine phosphorylase / adenosine deaminase: UNDKW_2742; purine/pyrimidine-nucleoside phosphorylase: UNDKW_1711.
6) Hypoxanthine => Xanthine. Hypoxanthine + NAD+ + H2O <=> Xanthine + NADH + H+ (R01768, EC 1.17.1.4). Catalysed by xanthine dehydrogenase small subunit: xdhA (UNDKW_5498); xanthine dehydrogenase large subunit: xdhB (UNDKW_5497).
7) Xanthine => Urate. Xanthine + NAD+ + H2O <=> Urate + NADH + H+ (R02103, EC 1.17.1.4). Catalysed by xanthine dehydrogenase small subunit: xdhA; xanthine dehydrogenase large subunit: xdhB.

Reaction sequence 3
1) IMP => Xanthosine 5'-phosphate. IMP + NAD+ + H2O <=> Xanthosine 5'-phosphate + NADH + H+ (R01130, EC 1.1.1.205). Catalysed by IMP dehydrogenase: guaB (UNDKW_2700).
2) Xanthosine 5'-phosphate => GMP. ATP + Xanthosine 5'-phosphate + Ammonia <=> AMP + Diphosphate + GMP (R01230, EC 6.3.5.2). Catalysed by GMP synthase (glutamine-hydrolysing): UNDKW_0601, guaA (UNDKW_2698). Alternatively: ATP + Xanthosine 5'-phosphate + L-Glutamine + H2O <=> AMP + Diphosphate + GMP + L-Glutamate (R01231, EC 6.3.5.2). Catalysed by GMP synthase (glutamine-hydrolysing): UNDKW_0601, guaA.
3) GMP <=> GDP. ATP + GMP <=> ADP + GDP (R00332, EC 2.7.4.8). Catalysed by guanylate kinase: gmk (UNDKW_2262).
4) GDP <=> GTP. ATP + GDP <=> ADP + GTP (R00330, EC 2.7.4.6). Catalysed by nucleoside-diphosphate kinase: ndk (UNDKW_2205).

Reaction sequence 4
1) IMP => N6-(1,2-Dicarboxyethyl)-AMP. GTP + IMP + L-Aspartate <=> GDP + Orthophosphate + N6-(1,2-Dicarboxyethyl)-AMP (R01135, EC 6.3.4.4). Catalysed by adenylosuccinate synthase: purA (UNDKW_2219).
2) N6-(1,2-Dicarboxyethyl)-AMP => AMP. N6-(1,2-Dicarboxyethyl)-AMP <=> Fumarate + AMP (R01083, EC 4.3.2.2). Catalysed by adenylosuccinate lyase: purB.
3) AMP <=> ADP. ATP + AMP <=> 2 ADP (R00127, EC 2.7.4.3). Catalysed by adenylate kinase: adk (UNDKW_1549).
4) ADP <=> ATP. ATP + NDP <=> ADP + Nucleoside triphosphate (R00331, EC 2.7.4.6). Catalysed by nucleoside-diphosphate kinase: ndk.

Reaction sequence 5
1) ADP => dADP. dADP + Thioredoxin disulfide + H2O <=> Thioredoxin + ADP (R02017, EC 1.17.4.1). Catalysed by ribonucleoside-diphosphate reductase alpha chain: UNDKW_4633, nrdA (UNDKW_0859); ribonucleoside-diphosphate reductase beta chain: nrdB (UNDKW_0860).
2) dADP <=> dATP. ATP + dADP <=> ADP + dATP (R01137, EC 2.7.4.6). Catalysed by nucleoside-diphosphate kinase: ndk.
3) New starting compound: GDP => dGDP. dGDP + Thioredoxin disulfide + H2O <=> GDP + Thioredoxin (R02019, EC 1.17.4.1). Catalysed by ribonucleoside-diphosphate reductase alpha chain: UNDKW_4633, nrdA; ribonucleoside-diphosphate reductase beta chain: nrdB.
4) dGDP <=> dGTP. ATP + dGDP <=> ADP + dGTP (R01857, EC 2.7.4.6). Catalysed by nucleoside-diphosphate kinase: ndk.
5) New starting compound: CDP => dCDP. dCDP + Thioredoxin disulfide + H2O <=> Thioredoxin + CDP (R02024, EC 1.17.4.1). Catalysed by ribonucleoside-diphosphate reductase alpha chain: UNDKW_4633, nrdA; ribonucleoside-diphosphate reductase beta chain: nrdB.
6) dCDP => dCTP. ATP + dCDP <=> ADP + dCTP (R02326, EC 2.7.4.6). Catalysed by nucleoside-diphosphate kinase: ndk.
7) New starting compound: UDP => dUDP. dUDP + Thioredoxin disulfide + H2O <=> Thioredoxin + UDP (R02018, EC 1.17.4.1). Catalysed by ribonucleoside-diphosphate reductase alpha chain: UNDKW_4633, nrdA; ribonucleoside-diphosphate reductase beta chain: nrdB.
8) dUDP => dUTP. ATP + dUDP <=> ADP + dUTP (R02331, EC 2.7.4.6). Catalysed by nucleoside-diphosphate kinase: ndk.

Reaction sequence 6
1) GMP => Guanosine. GMP + H2O <=> Guanosine + Orthophosphate (R01227, EC 3.1.3.5). Catalysed by 5'-nucleotidase: UNDKW_5294, UNDKW_1907; 5'/3'-nucleotidase: surE.
2) Guanosine <=> Guanine. Guanosine + Orthophosphate <=> Guanine + alpha-D-Ribose 1-phosphate (R02147, EC 2.4.2.1). Catalysed by purine-nucleoside phosphorylase: deoD; purine-nucleoside/S-methyl-5'-thioadenosine phosphorylase / adenosine deaminase: UNDKW_2742; purine/pyrimidine-nucleoside phosphorylase: UNDKW_1711.
3) Guanine => Xanthine. Guanine + H2O <=> Xanthine + Ammonia (R01676, EC 3.5.4.3). Catalysed by guanine deaminase: guaD (UNDKW_5495).
4) Xanthine => Urate. Reaction R02103 (xdhA, xdhB), as in step 7 of reaction sequence 2.

Further reactions
  5-Hydroxyisourate => 5-Hydroxy-2-oxo-4-ureido-2,5-dihydro-1H-imidazole-5-carboxylate. 5-Hydroxyisourate + H2O <=> 5-Hydroxy-2-oxo-4-ureido-2,5-dihydro-1H-imidazole-5-carboxylate (R06601, EC 3.5.2.17). Catalysed by 5-hydroxyisourate hydrolase: UNDKW_5661.
  (S)-Allantoin <=> Allantoate. (S)-Allantoin + H2O <=> Allantoate (R02425, EC 3.5.2.5). Catalysed by allantoinase: UNDKW_0018.
  D-Ribose 5-phosphate => 5-Phospho-alpha-D-ribose 1-diphosphate. ATP + D-Ribose 5-phosphate <=> AMP + 5-Phospho-alpha-D-ribose 1-diphosphate (R01049, EC 2.7.6.1). Catalysed by ribose-phosphate pyrophosphokinase: prsA (UNDKW_0633).
  1-(5'-Phosphoribosyl)-5-amino-4-imidazolecarboxamide <=> 5-Amino-4-imidazolecarboxyamide. 1-(5'-Phosphoribosyl)-5-amino-4-imidazolecarboxamide + Diphosphate <=> 5-Amino-4-imidazolecarboxyamide + 5-Phospho-alpha-D-ribose 1-diphosphate (R04378, EC 2.4.2.7). Catalysed by adenine phosphoribosyltransferase: apt (UNDKW_0530).
  AMP => Adenine. AMP + H2O <=> Adenine + D-Ribose 5-phosphate (R00182, EC 3.2.2.4). Catalysed by pyrimidine/purine-5'-nucleotide nucleosidase: UNDKW_2064.
  Adenine => Hypoxanthine. Adenine + H2O <=> Hypoxanthine + Ammonia (R01244, EC 3.5.4.2). Catalysed by adenine deaminase: add (UNDKW_0038).
  Adenine <=> Deoxyadenosine. Deoxyadenosine + Orthophosphate <=> Adenine + 2-Deoxy-D-ribose 1-phosphate (R02557, EC 2.4.2.1). Catalysed by purine-nucleoside phosphorylase: deoD.
  dAMP <=> dADP. ATP + dAMP <=> ADP + dADP (R01547, EC 2.7.4.3). Catalysed by adenylate kinase: adk.
  dAMP <=> Deoxyadenosine. dAMP + H2O <=> Deoxyadenosine + Orthophosphate (R02088, EC 3.1.3.5, 3.1.3.89). Catalysed by 5'-nucleotidase: UNDKW_5294, UNDKW_1907; 5'/3'-nucleotidase: surE; 5'-nucleotidase: UNDKW_4674.
  Deoxyinosine <=> Hypoxanthine. Deoxyinosine + Orthophosphate <=> Hypoxanthine + 2-Deoxy-D-ribose 1-phosphate (R02748, EC 2.4.2.1). Catalysed by purine-nucleoside phosphorylase: deoD.
  AMP <=> Adenine. AMP + Diphosphate <=> Adenine + 5-Phospho-alpha-D-ribose 1-diphosphate (R00190, EC 2.4.2.7). Catalysed by adenine phosphoribosyltransferase: apt.
  Adenosine <=> Adenine. Adenosine + Orthophosphate <=> Adenine + alpha-D-Ribose 1-phosphate (R01561, EC 2.4.2.1). Catalysed by purine-nucleoside phosphorylase: deoD; purine-nucleoside/S-methyl-5'-thioadenosine phosphorylase / adenosine deaminase: UNDKW_2742; purine/pyrimidine-nucleoside phosphorylase: UNDKW_1711.
  Xanthosine 5'-phosphate => Xanthosine. Xanthosine 5'-phosphate + H2O <=> Xanthosine + Orthophosphate (R02719, EC 3.1.3.5). Catalysed by 5'-nucleotidase: UNDKW_5294, UNDKW_1907; 5'/3'-nucleotidase: surE.
  Xanthosine <=> Xanthine. Xanthosine + Orthophosphate <=> Xanthine + alpha-D-Ribose 1-phosphate (R02297, EC 2.4.2.1). Catalysed by purine-nucleoside phosphorylase: deoD; purine/pyrimidine-nucleoside phosphorylase: UNDKW_1711.
  Allantoate => (S)-Ureidoglycine. Allantoate + H2O <=> (S)-Ureidoglycine + Ammonia + CO2 (R02423, EC 3.5.3.9). Catalysed by allantoate deiminase: UNDKW_5662, amaB (UNDKW_3564).
  Urea => HCO3- + Ammonia. Urea + 2 H2O <=> HCO3- + 2 Ammonia (R13420, EC 3.5.1.5). Catalysed by urease subunit alpha: ureC (UNDKW_2329); urease subunit beta: ureB (UNDKW_2328); urease subunit gamma: ureA (UNDKW_2327).
  P1,P4-Bis(5'-adenosyl)tetraphosphate => ADP. P1,P4-Bis(5'-adenosyl)tetraphosphate + H2O <=> 2 ADP (R00125, EC 3.6.1.41). Catalysed by bis(5'-nucleosyl)-tetraphosphatase (symmetrical): apaH (UNDKW_0880).
  ATP => 3',5'-Cyclic AMP. ATP <=> 3',5'-Cyclic AMP + Diphosphate (R00089, EC 4.6.1.1). Catalysed by adenylate cyclase: UNDKW_2575, gidA (UNDKW_1017), UNDKW_1293, UNDKW_1999, UNDKW_5275.
  GMP => IMP. IMP + Ammonia + NADP+ <=> GMP + NADPH + H+ (R01134, EC 1.7.1.7). Catalysed by GMP reductase: guaC (UNDKW_1255).
  dGTP => dGMP. dGTP + H2O <=> dGMP + Diphosphate (R01855, EC 3.6.1.-). Catalysed by XTP/dITP diphosphohydrolase: UNDKW_2267.
  dGMP <=> Deoxyguanosine. dGMP + H2O <=> Deoxyguanosine + Orthophosphate (R01968, EC 3.1.3.5, 3.1.3.89). Catalysed by 5'-nucleotidase: UNDKW_5294, UNDKW_1907; 5'/3'-nucleotidase: surE; 5'-nucleotidase: UNDKW_4674.
  dGMP <=> dGDP. ATP + dGMP <=> ADP + dGDP (R02090, EC 2.7.4.8). Catalysed by guanylate kinase: gmk.
  N6-Succino-2-amino-2'-deoxyadenylate => dZMP. N6-Succino-2-amino-2'-deoxyadenylate <=> dZMP + Fumarate (R12851, EC 4.3.2.2). Catalysed by adenylosuccinate lyase: purB.
  dZMP => dZDP. dZMP + ATP <=> dZDP + ADP (R12852, EC 2.7.4.8). Catalysed by guanylate kinase: gmk.
  dZDP => dZTP. dZDP + ATP <=> dZTP + ADP (R12853, EC 2.7.4.6). Catalysed by nucleoside-diphosphate kinase: ndk.
  Deoxyguanosine <=> Guanine. Deoxyguanosine + Orthophosphate <=> Guanine + 2-Deoxy-D-ribose 1-phosphate (R01969, EC 2.4.2.1). Catalysed by purine-nucleoside phosphorylase: deoD.
  dGTP => Deoxyguanosine. dGTP + H2O <=> Deoxyguanosine + Triphosphate (R01856, EC 3.1.5.1). Catalysed by dGTPase: UNDKW_0513.
  GTP => Guanosine 3'-diphosphate 5'-triphosphate. ATP + GTP <=> AMP + Guanosine 3'-diphosphate 5'-triphosphate (R00429, EC 2.7.6.5). Catalysed by GTP pyrophosphokinase: relA (UNDKW_2993); GTP diphosphokinase / guanosine-3',5'-bis(diphosphate) 3'-diphosphatase: UNDKW_2260.
  Guanosine 3'-diphosphate 5'-triphosphate <=> Guanosine 3',5'-bis(diphosphate). Guanosine 3'-diphosphate 5'-triphosphate + H2O <=> Guanosine 3',5'-bis(diphosphate) + Orthophosphate (R03409, EC 3.6.1.11, 3.6.1.40). Catalysed by exopolyphosphatase / guanosine-5'-triphosphate,3'-diphosphate pyrophosphatase: ppx (UNDKW_3046).
  Guanosine 3',5'-bis(diphosphate) <=> GDP. Guanosine 3',5'-bis(diphosphate) + H2O <=> GDP + Diphosphate (R00336, EC 3.1.7.2). Catalysed by GTP diphosphokinase / guanosine-3',5'-bis(diphosphate) 3'-diphosphatase: UNDKW_2260.
  GTP => 3',5'-Cyclic GMP. GTP <=> 3',5'-Cyclic GMP + Diphosphate (R00434, EC 4.6.1.1). Catalysed by adenylate cyclase: UNDKW_2575, gidA, UNDKW_1293, UNDKW_1999, UNDKW_5275.
  IDP <=> ITP. ATP + IDP <=> ADP + ITP (R00722, EC 2.7.4.6). Catalysed by nucleoside-diphosphate kinase: ndk.
  ITP => IMP. ITP + H2O <=> IMP + Diphosphate (R00720, EC 3.6.1.66). Catalysed by XTP/dITP diphosphohydrolase: UNDKW_2267.
  ADP-ribose => D-Ribose 5-phosphate. ADP-ribose + H2O <=> AMP + D-Ribose 5-phosphate (R01054, EC 3.6.1.13, 3.6.1.-). Catalysed by ADP-ribose diphosphatase: UNDKW_3004.
  alpha-D-Ribose 1-phosphate <=> D-Ribose 5-phosphate (R01057, EC 5.4.2.2). Catalysed by phosphomannomutase / phosphoglucomutase: UNDKW_4622.
  XTP => Xanthosine 5'-phosphate. XTP + H2O <=> Xanthosine 5'-phosphate + Diphosphate (R02720, EC 3.6.1.66). Catalysed by XTP/dITP diphosphohydrolase: UNDKW_2267.
  dIDP <=> dITP. ATP + dIDP <=> ADP + dITP (R03530, EC 2.7.4.6). Catalysed by nucleoside-diphosphate kinase: ndk.
  dITP => 2'-Deoxyinosine 5'-phosphate. dITP + H2O <=> 2'-Deoxyinosine 5'-phosphate + Diphosphate (R03531, EC 3.6.1.66). Catalysed by XTP/dITP diphosphohydrolase: UNDKW_2267.
  2',3'-Cyclic AMP => 3'-AMP. 2',3'-Cyclic AMP + H2O <=> 3'-AMP (R03537, EC 3.1.4.16). Catalysed by 2',3'-cyclic-nucleotide 2'-phosphodiesterase / 3'-nucleotidase: cpdB (UNDKW_2893).
  3'-AMP => Adenosine. 3'-AMP + H2O <=> Adenosine + Orthophosphate (R01562, EC 3.1.3.6). Catalysed by 2',3'-cyclic-nucleotide 2'-phosphodiesterase / 3'-nucleotidase: cpdB; 5'/3'-nucleotidase: surE.
  2',3'-Cyclic GMP => Guanosine 3'-phosphate. 2',3'-Cyclic GMP + H2O <=> Guanosine 3'-phosphate (R05135, EC 3.1.4.16). Catalysed by 2',3'-cyclic-nucleotide 2'-phosphodiesterase / 3'-nucleotidase: cpdB.
  Guanosine 3'-phosphate => Guanosine. Guanosine 3'-phosphate + H2O <=> Guanosine + Orthophosphate (R02148, EC 3.1.3.6). Catalysed by 2',3'-cyclic-nucleotide 2'-phosphodiesterase / 3'-nucleotidase: cpdB; 5'/3'-nucleotidase: surE.
  Sulfate => Adenylyl sulfate. ATP + Sulfate <=> Diphosphate + Adenylyl sulfate (R00529, EC 2.7.7.4). Catalysed by sulfate adenylyltransferase subunit 1: cysN (UNDKW_2952); sulfate adenylyltransferase subunit 2: cysD (UNDKW_2951).
  Adenylyl sulfate => 3'-Phosphoadenylyl sulfate. ATP + Adenylyl sulfate <=> ADP + 3'-Phosphoadenylyl sulfate (R00509, EC 2.7.1.25). Catalysed by adenylylsulfate kinase: UNDKW_4891, cysC-2 (UNDKW_2678).

Compounds on the reference map, across all species
ATP; ADP; CO2; Ammonia; AMP; GDP; Glycine; DNA; GTP; RNA; Glyoxylate; 3'-Phosphoadenylyl sulfate; Adenosine 3',5'-bisphosphate; Sulfate; L-Glutamine; ITP; Urea; IDP; D-Ribose 5-phosphate; 5-Phospho-alpha-D-ribose 1-diphosphate; IMP; dATP; GMP; Adenine; Carbamoyl phosphate; dADP; Oxalate; Adenosine; Adenylyl sulfate; Guanine; Hypoxanthine; dGTP; HCO3-; Inosine; ADP-ribose; Deoxyguanosine; dAMP; dGDP; dGMP; Urate; Xanthine; Guanosine; Allantoate; Deoxyadenosine; 3',5'-Cyclic AMP; (S)-Ureidoglycolate; alpha-D-Ribose 1-phosphate; Xanthosine 5'-phosphate; XTP; Oxalureate; 3',5'-Cyclic GMP; Guanosine 3',5'-bis(diphosphate); P1,P4-Bis(5'-adenosyl)tetraphosphate; P1,P4-Bis(5'-guanosyl) tetraphosphate; dIDP; dITP; 3'-AMP; Oxamate; Xanthosine; (S)-Ureidoglycine; (R)(-)-Allantoin; (S)-Allantoin; 2',3'-Cyclic AMP; N-Formiminoglycine; 5-Phosphoribosylamine; Aminoimidazole ribotide; Adenosine tetraphosphate; Inosine 5'-tetraphosphate; N6-(1,2-Dicarboxyethyl)-AMP; 5'-Phosphoribosylglycinamide; 5-Amino-4-imidazolecarboxyamide; 5'-Phosphoribosyl-N-formylglycinamide; P1,P4-Bis(5'-xanthosyl) tetraphosphate; Guanosine 3'-diphosphate 5'-triphosphate; 2-(Formamido)-N1-(5'-phosphoribosyl)acetamidine; 1-(5'-Phosphoribosyl)-5-amino-4-imidazolecarboxamide; 1-(5'-Phosphoribosyl)-5-formamido-4-imidazolecarboxamide; 1-(5-Phospho-D-ribosyl)-5-amino-4-imidazolecarboxylate; 1-(5'-Phosphoribosyl)-5-amino-4-(N-succinocarboxamide)-imidazole; 5-Aminoimidazole; Deoxyinosine; Urate-3-ribonucleoside; 5-Ureido-4-imidazole carboxylate; 5-Amino-4-imidazole carboxylate; Acetyl adenylate; Guanosine 3'-phosphate; 2',3'-Cyclic GMP; Imidazolone; 2'-Deoxyinosine 5'-phosphate; P1,P3-Bis(5'-adenosyl) triphosphate; 5'-Benzoylphosphoadenosine; 5'-Butyrylphosphoinosine; 5-Hydroxyisourate; 5-Hydroxy-2-oxo-4-ureido-2,5-dihydro-1H-imidazole-5-carboxylate; 5-Carboxyamino-1-(5-phospho-D-ribosyl)imidazole; N6-Succino-2-amino-2'-deoxyadenylate; dZMP; dZDP; dZTP; 8-Hydroxyadenine; 2,8-Dihydroxyadenine

This pathway is Purine metabolism - Undibacterium sp. KW1.
KEGG pathway und00230
Class: Metabolism > Nucleotide metabolism

Modules complete in this genome
  De novo purine biosynthesis, PRPP + glutamine => IMP (M00048)
  Adenine ribonucleotide biosynthesis, IMP => ADP,ATP (M00049)
  Guanine ribonucleotide biosynthesis, IMP => GDP,GTP (M00050)
  Deoxyribonucleotide biosynthesis, ADP/GDP/CDP/UDP => dATP/dGTP/dCTP/dUTP (M00053)
  PRPP biosynthesis, ribose-5P => PRPP (M00005)
  Guanine ribonucleotide degradation, GMP => Urate (M00959)
  Adenine ribonucleotide degradation, AMP => Urate (M00958)

Related pathways
  Pentose phosphate pathway; Arginine biosynthesis; Alanine, aspartate and glutamate metabolism; Glycine, serine and threonine metabolism; Histidine metabolism; Glyoxylate and dicarboxylate metabolism; Thiamine metabolism; Riboflavin metabolism; Folate biosynthesis
